Murein Biosynthesis in Dyadobacter koreensis DSM 19938
Subsystem of EMBL GEMs Dyadobacter koreensis DSM 19938, a genome-scale metabolic model of Dyadobacter koreensis DSM 19938. It holds 12 reactions and 7 genes.
The model file names no subsystems; reactions are grouped by the subsystem or pathway that their identifiers have in BiGG, VMH, KEGG or MetaCyc, so a group may be only a fragment of its pathway.

1. Murein D,D-carboxypeptidase (murein5p3p) (periplasm), EC 3.4.16.4
   H2O + Two linked disacharide pentapeptide and tripeptide murein units (uncrosslinked, middle of chain) -> D-Alanine + Two linked disacharide tetrapeptide and tripeptide murein units (uncrosslinked, middle of chain)  (periplasm)
   Genes: WP_090334234.1

2. Murein L,D-carboxypeptidase (murein4p3p) (periplasm), EC 3.4.17.13
   H2O + Two linked disacharide tetrapeptide and tripeptide murein units (uncrosslinked, middle of chain) -> D-Alanine + Two linked disacharide tripeptide murein units (uncrosslinked, middle of chain)  (periplasm)

3. Murein polymerizing transglycosylase
   2 Undecaprenyl-diphospho-N-acetylmuramoyl-(N-acetylglucosamine)-L-ala-D-glu-meso-2,6-diaminopimeloyl-D-ala-D-ala [cytosol] -> 2 H+ [cytosol] + 2 Undecaprenyl diphosphate [cytosol] + Two linked disacharide pentapeptide murein units (uncrosslinked, middle of chain) [periplasm]
   Genes: WP_090335135.1 or WP_090335443.1 or WP_090337816.1 or WP_090340458.1

4. Murein crosslinking transpeptidase 1A:(A2pm->D-ala) (periplasm)
   Two linked disacharide pentapeptide murein units (uncrosslinked, middle of chain) -> D-Alanine + Two disacharide linked murein units, pentapeptide crosslinked tetrapeptide (A2pm->D-ala) (middle of chain)  (periplasm)
   Genes: WP_090334908.1 or WP_090335135.1

5. Murein D,D-carboxypeptidase (murein5px4p) (periplasm), EC 3.4.16.4
   H2O + Two disacharide linked murein units, pentapeptide crosslinked tetrapeptide (A2pm->D-ala) (middle of chain) -> D-Alanine + Two disacharide linked murein units, tetrapeptide corsslinked tetrapeptide (A2pm->D-ala) (middle of chain)  (periplasm)
   Genes: WP_090334234.1

6. Murein crosslinking transpeptidase 1B:(A2pm->A2pm) (periplasm)
   Two linked disacharide pentapeptide murein units (uncrosslinked, middle of chain) -> D-Alanyl-D-alanine + Two disacharide linked murein units, pentapeptide corsslinked tripeptide (A2pm->A2pm) (middle of chain)  (periplasm)
   Genes: WP_090334908.1 or WP_090335135.1

7. Murein D,D-carboxypeptidase (murein5p5p) (periplasm), EC 3.4.16.4
   H2O + Two linked disacharide pentapeptide murein units (uncrosslinked, middle of chain) -> D-Alanine + Two linked disacharide pentapeptide and tetrapeptide murein units (uncrosslinked, middle of chain)  (periplasm)
   Genes: WP_090334234.1

8. Murein D,D-carboxypeptidase (murein5p4p) (periplasm), EC 3.4.16.4
   H2O + Two linked disacharide pentapeptide and tetrapeptide murein units (uncrosslinked, middle of chain) -> D-Alanine + Two linked disacharide tetrapeptide murein units (uncrosslinked, middle of chain)  (periplasm)
   Genes: WP_090334234.1

9. Murein L,D-carboxypeptidase (murein4p4p) (periplasm), EC 3.4.17.13
   H2O + Two linked disacharide tetrapeptide murein units (uncrosslinked, middle of chain) -> D-Alanine + Two linked disacharide tetrapeptide and tripeptide murein units (uncrosslinked, middle of chain)  (periplasm)

10. Murein polymerizing transglycosylase 2 (three linked units)
   Undecaprenyl-diphospho-N-acetylmuramoyl-(N-acetylglucosamine)-L-ala-D-glu-meso-2,6-diaminopimeloyl-D-ala-D-ala [cytosol] + Two linked disacharide pentapeptide murein units (uncrosslinked, middle of chain) [periplasm] -> H+ [cytosol] + Undecaprenyl diphosphate [cytosol] + Three linked disacharide pentapeptide murein units (uncrosslinked, middle of chain) [periplasm]
   Genes: WP_090334532.1 or WP_090335135.1 or WP_090337816.1

11. Murein crosslinking transpeptidase 1A:(A2pm->D-ala) (periplasm)
   Three linked disacharide pentapeptide murein units (uncrosslinked, middle of chain) -> 2 D-Alanine + Three disacharide linked murein units (pentapeptide crosslinked tetrapeptide (A2pm->D-ala) tetrapeptide corsslinked tetrapeptide (A2pm->D-ala)) (middle of chain)  (periplasm)
   Genes: WP_090334908.1 or WP_090335135.1

12. Murein D,D-carboxypeptidase (murein5px4px4p) (periplasm), EC 3.4.16.4
   H2O + Three disacharide linked murein units (pentapeptide crosslinked tetrapeptide (A2pm->D-ala) tetrapeptide corsslinked tetrapeptide (A2pm->D-ala)) (middle of chain) -> D-Alanine + Three disacharide linked murein units (tetrapeptide crosslinked tetrapeptide (A2pm->D-ala) & tetrapeptide corsslinked tetrapeptide (A2pm->D-ala)) (middle of chain)  (periplasm)
   Genes: WP_090334234.1

Genes: WP_090334908.1, WP_090335135.1, WP_090334234.1, WP_090335443.1, WP_090337816.1, WP_090340458.1, WP_090334532.1